Cytokinins 7-N-glucoside biosynthesis

Organism: Actinidia chinensis
Source: Plant Reactome R-ACH-1119292; GO: cytokinin biosynthetic process (GO:0009691)

Inferred computationally, by protein orthology, from the curated rice pathway; names of forms and residue numbers follow that pathway's proteins.

Parent pathway: Hormone signaling, transport, and metabolism

Steps (the source gives no order):

(1) trans-zeatin+UDP-D-glucose->trans-zeatin-7-N-glucoside+UDP
Equation: trans-zeatin + UDP-Glc => trans-zeatin-7-N-glucoside + UDP
Compartment: cytosol
Where:
  UDP-Glc = UDP-alpha-D-glucose(2-)

(2) dihydrozeatin+UDP-D-glucose->dihydrozeatin-7-N-dihydrozeatin+UDP
Equation: dihydrozeatin + UDP-Glc => dihydrozeatin-7-N-dihydrozeatin + UDP
Compartment: cytosol

(3) isopentenyladenine+UDP-D-glucose->isopentenyladenine-7-N-glucoside+UDP
Equation: isopentenyladenine + UDP-Glc => isopentenyladenine-7-N-glucoside + UDP
Compartment: cytosol
Where:
  isopentenyladenine = N(6)-dimethylallyladenine

(4) benzyladenine+UDP-D-glucose->benzyladenine-7-N-glucoside+UDP
Equation: benzyladenine + UDP-Glc => benzyladenine-7-N-glucoside + UDP
Compartment: cytosol
Where:
  benzyladenine = N-benzyladenine

(5) kinetin+UDP-D-glucose->kinetin-7-N-glucoside+UDP
Equation: kinetin + UDP-Glc => kinetin-7-N-glucoside + UDP
Compartment: cytosol

(6) cis-zeatin+UDP-D-glucose->cis-zeatin-7-N-glucoside+UDP
Equation: cis-zeatin + UDP-Glc => cis-zeatin-7-N-glucoside + UDP
Compartment: cytosol
Enzyme or catalyst: UDP glucosyltransferase, hexosyltransferase activity (EC 2.4.1)
Where:
  UDP glucosyltransferase = any of Homologues of UDP-glucoronosyl and UDP-glucosyl transferase domain containing protein (LOC_OS07G13770.1), CEY00_Acc08452
  Homologues of UDP-glucoronosyl and UDP-glucosyl transferase domain containing protein (LOC_OS07G13770.1) = any of CEY00_Acc01618, CEY00_Acc01615, CEY00_Acc01616, CEY00_Acc25835, CEY00_Acc02866

(7) trans-zeatin-O-glucoside+UDP-D-glucose->trans-zeatin-O-glucoside-7-N-glucoside+UDP
Equation: trans-zeatin-O-glucoside + UDP-Glc => trans-zeatin-O-glucoside-7-N-glucoside + UDP
Compartment: cytosol

Participating genes (6): CEY00_Acc01615, CEY00_Acc01616, CEY00_Acc01618, CEY00_Acc02866, CEY00_Acc08452, CEY00_Acc25835